One subsystem of EMBL GEMs Alicyclobacillus herbarius DSM 13609, a genome-scale metabolic model of Alicyclobacillus herbarius DSM 13609: 4 reactions and 4 genes.
The model file names no subsystems; reactions are grouped by the subsystem or pathway that their identifiers have in BiGG, VMH, KEGG or MetaCyc, so a group may be only a fragment of its pathway.

1. Adenylate kinase (Inorganic triphosphate), EC 2.7.4.3
   AMP + Inorganic triphosphate <=> ADP + Diphosphate  (cytosol)
   Genes: WP_026962553.1

2. CMP deaminase, EC 3.5.4.12
   CMP + H+ + H2O => Ammonium + UMP  (cytosol)
   Genes: WP_026962281.1

3. CTP synthase  NH3, EC 6.3.4.2
   ATP + Ammonium + UTP => ADP + CTP + 2 H+ + Phosphate  (cytosol)
   Genes: WP_026963010.1

4. 5-Methylcytosine aminohydrolase, EC 3.5.4.1
   H+ + H2O + 5-Methylcytosine <=> Ammonium + Thymine  (cytosol)
   Genes: WP_035453493.1

Subsystem: Nucleotide Metabolism